NADH dehydrogenase in Chitinolyticbacter meiyuanensis SYBC-H1

Genome GCF_008033135.1 (Betaproteobacteria); 14 of 15 orthologous groups present.

- NuoB, NADH:ubiquinone oxidoreductase 20 kD subunit (chain B) or related Fe-S oxidoreductase (COG0377; EC 7.1.1.2): FLM21_RS17340 (WP_148716770.1, 167 aa)
- NuoD, NADH:ubiquinone oxidoreductase 49 kD subunit (chain D) (COG0649; EC 7.1.1.2): FLM21_RS17330 (WP_148716768.1, 418 aa)
- NuoK, NADH:ubiquinone oxidoreductase subunit 11 or 4L (chain K) (COG0713; EC 7.1.1.2): FLM21_RS17295 (WP_148716761.1, 101 aa)
- NuoA, NADH:ubiquinone oxidoreductase subunit 3 (chain A) (COG0838; EC 7.1.1.2): FLM21_RS17345 (WP_148716771.1, 122 aa)
- NuoJ, NADH:ubiquinone oxidoreductase subunit 6 (chain J) (COG0839; EC 7.1.1.2): FLM21_RS17300 (WP_148716762.1, 215 aa)
- NuoC, NADH:ubiquinone oxidoreductase 27 kD subunit (chain C) (COG0852; EC 7.1.1.2): FLM21_RS17335 (WP_148716769.1, 197 aa)
- NuoH, NADH:ubiquinone oxidoreductase subunit 1 (chain H) (COG1005; EC 7.1.1.2): FLM21_RS17310 (WP_148716764.1, 348 aa)
- NuoN, NADH:ubiquinone oxidoreductase subunit 2 (chain N) (COG1007; EC 7.1.1.2): FLM21_RS17280 (WP_148716758.1, 483 aa)
- NuoM, NADH:ubiquinone oxidoreductase subunit 4 (chain M) (COG1008; EC 7.1.1.2): FLM21_RS17285 (WP_148716759.1, 500 aa)
- NuoL, Membrane H+-translocase/NADH:ubiquinone oxidoreductase subunit 5 (chain L)/Multisubunit Na+/H+ antiporter, MnhA subunit (COG1009; EC 7.1.1.2): FLM21_RS17290 (WP_148716760.1, 695 aa)
- NuoG, NADH dehydrogenase/NADH:ubiquinone oxidoreductase 75 kD subunit (chain G) (COG1034; EC 7.1.1.2): FLM21_RS17315 (WP_148716765.1, 769 aa)
- NuoI, Formate hydrogenlyase subunit 6/NADH:ubiquinone oxidoreductase 23 kD subunit (chain I) (COG1143; EC 7.1.1.2): FLM21_RS03560 (WP_148714251.1, 82 aa), FLM21_RS17305 (WP_148716763.1, 163 aa)
- NuoF, NADH:ubiquinone oxidoreductase, NADH-binding 51 kD subunit (chain F) (COG1894; EC 7.1.1.2): FLM21_RS17320 (WP_148716766.1, 429 aa)
- NuoE, NADH:ubiquinone oxidoreductase 24 kD subunit (chain E) (COG1905; EC 7.1.1.2): FLM21_RS17325 (WP_148716767.1, 165 aa)
Not found in this genome: NDUFA12 (COG3761)
